Organism: Tranquillimonas rosea. Proteins placed by automatic annotation (unreviewed entries).

Member: 3-hydroxyisobutyrate dehydrogenase (EC 1.1.1.31). Genes: SAMN04490244_106280 (A0A1H9V7M6)
  3-hydroxy-2-methylpropanoate + NAD(+) = 2-methyl-3-oxopropanoate + NADH + H(+) [RHEA:17681]

Pathway: L-valine degradation (amino-acid degradation) in Tranquillimonas rosea.
